L-tyrosine biosynthesis II

Organism: Medicago truncatula
Source: MtruncatulaCyc table of 20230103 (computationally predicted pathway/genome database)

Steps:
1. chorismate => prephenate (EC 5.4.99.5; CHORISMATEMUT-RXN)
   enzyme: chorismate mutase, encoded by MtrunA17_Chr1g0150241, MtrunA17_Chr3g0136921, MtrunA17_Chr3g0136931, MtrunA17_Chr5g0418321, MtrunA17_Chr6g0453931, MtrunA17_Chr8g0357321, MtrunA17_Chr8g0357451
2. prephenate + L-aspartate <=> L-arogenate + oxaloacetate (EC 2.6.1.78; PREPHENATE-ASP-TRANSAMINE-RXN)
   no enzyme is linked to this step in the database
3. prephenate + L-glutamate <=> L-arogenate + 2-oxoglutarate (EC 2.6.1.79; PREPHENATE-TRANSAMINE-RXN)
   no enzyme is linked to this step in the database
   follows step 1
4. L-arogenate + NADP+ => L-tyrosine + CO2 + NADPH (EC 1.3.1.78; RXN-5682)
   enzyme: arogenate dehydrogenase, encoded by MtrunA17_Chr3g0114251, MtrunA17_Chr4g0064761, MtrunA17_Chr5g0437781, MtrunA17_Chr5g0437791
   follows step 2

Genes (11): MtrunA17_Chr1g0150241, MtrunA17_Chr3g0136921, MtrunA17_Chr3g0136931, MtrunA17_Chr5g0418321, MtrunA17_Chr6g0453931, MtrunA17_Chr8g0357321, MtrunA17_Chr8g0357451, MtrunA17_Chr3g0114251, MtrunA17_Chr4g0064761, MtrunA17_Chr5g0437781, MtrunA17_Chr5g0437791

Identifier: PWY-3461
Synonyms: pretyrosine pathway
Pathway class: L-tyrosine Biosynthesis
Part of: superpathway of L-phenylalanine and L-tyrosine biosynthesis
Linked pathways: chorismate -> chorismate biosynthesis I
Evidence in the reference record: computational

Summary (from the reference record of this pathway):
The three aromatic amino acids, tryptophan, tyrosine, and phenylalanine, derived from the common precursor chorismate, are not only constituents of proteins but also precursors of many secondary metabolites found in plants. There are two possible routes to synthesize tyrosine from the intermediate prephenate: via arogenate by the activity of prephenate aminotransferase or via p-hydroxyphenylpyruvate by the activity of prephenate dehydrogenase. The p-hydroxyphenylpyruvate route has been confirmed in many microorganisms including E.coli and yeast. However, compiling evidence suggests that many plants employ the arogenate route. The alternative p-hydroxyphenylpyruvate route cannot be completely ruled out for plants based on the facts: 1) early studies detected prephenate dehydrogenase activity in mung bean shoots[PMID 4379953], 2) the Arabidopsis arogenate dehydrogenase TyrAAT2 presents a weak prephenate dehydrogenase activity[PMID 12354106], even though the high Km for prephenate and low specific activity of prephenate dehydrogenase reaction indicates the reaction is unlikely physiologically significant. The two alternative routes have been reported co-exist in many other microorganisms. Arogenate is the branch-point and the immediate precursor for the synthesis of both tyrosine and phenylalanine. Arogenate dehydrogenase is the key enzyme channeling arogenate towards tyrosine synthesis. Its activity is strongly feedback inhibited by tyrosine. The Arabidopsis arogenate dehydrogenase is strictly NADP-dependent, whereas the maize enzyme is strictly NAD-dependent[PMID 12354106].
